MapMan bin: Photosynthesis > photophosphorylation > photosystem II > assembly > assembly factor (LPA3)
Species: Tripterygium wilfordii
Database: MapMan bin assignment (PLAZA 5.0)
Identifier: 1.1.1.3.3
Parent bin: Photosynthesis > photophosphorylation > photosystem II > assembly

Genes assigned to this bin (1):
- TWI12G1191
